EMBL GEMs Alicyclobacillus vulcanalis DSM 16176: Other Amino Acid Metabolism
Organism: Alicyclobacillus vulcanalis DSM 16176
3 reactions and 5 genes.
The model file names no subsystems; reactions are grouped by the subsystem or pathway that their identifiers have in BiGG, VMH, KEGG or MetaCyc, so a group may be only a fragment of its pathway.

1. Amidase, EC 3.5.1.4
   H2O + Acetamide => Acetate + Ammonium  (cytosol)
   Genes: WP_076344445.1 or WP_084182624.1

2. Choline dehydrogenase, EC 1.1.1.1
   Choline + NAD+ => Betaine aldehyde + H+ + NADH  (cytosol)
   Genes: WP_076347458.1 or WP_076348331.1

3. D amino acid oxidase, EC 1.4.3.3
   D-Alanine + H2O + O2 => Hydrogen peroxide + Ammonium + Pyruvate  (cytosol)
   Genes: WP_076344108.1